Menaquinone biosynthesis in Costertonia aggregata

Class: Quinol/quinone metabolism. Proteins placed by automatic annotation (unreviewed entries).

Sub-pathway: menaquinol from 1,4-dihydroxy-2-naphthoate
Step 1 of 2: 1,4-dihydroxy-2-naphthoate polyprenyltransferase (EC 2.5.1.74). Genes: menA (HYG79_17935, A0A7H9AUK8)
  an all-trans-polyprenyl diphosphate + 1,4-dihydroxy-2-naphthoate + H(+) = a 2-demethylmenaquinol + CO2 + diphosphate [RHEA:26478]
Step 2 of 2: demethylmenaquinone methyltransferase (EC 2.1.1.163). Genes: ubiE (HYG79_02995, A0A7H9ALV0)
  a 2-demethylmenaquinol + S-adenosyl-L-methionine = a menaquinol + S-adenosyl-L-homocysteine + H(+) [RHEA:42640]

Not placed at a step:
Member: 2-succinyl-5-enolpyruvyl-6-hydroxy-3-cyclohexene-1-carboxylic-acid synthase (EC 2.2.1.9). Genes: menD (HYG79_17955, A0A7H9AUJ1)
  isochorismate + 2-oxoglutarate + H(+) = 5-enolpyruvoyl-6-hydroxy-2-succinyl-cyclohex-3-ene-1-carboxylate + CO2 [RHEA:25593]
Member: 1,4-dihydroxy-2-naphthoyl-CoA synthase (EC 4.1.3.36). Genes: menB (HYG79_16580, A0A7H9ATY0)
  2-succinylbenzoyl-CoA + H(+) = 1,4-dihydroxy-2-naphthoyl-CoA + H2O [RHEA:26562]
